Adenosylcobalamin biosynthesis in Neisseria elongata subsp. glycolytica ATCC 29315

Class: Cofactor biosynthesis. Proteins placed by automatic annotation (unreviewed entries).

Sub-pathway: precorrin-2 from uroporphyrinogen III
Step 1 of 1: uroporphyrinogen-III C-methyltransferase (EC 2.1.1.107); precorrin-2 dehydrogenase (EC 1.3.1.76); sirohydrochlorin ferrochelatase (EC 4.99.1.4). Genes: cysG (NELON_06625, D4DN11)
  uroporphyrinogen III + 2 S-adenosyl-L-methionine = precorrin-2 + 2 S-adenosyl-L-homocysteine + H(+) [RHEA:32459]
  precorrin-2 + NAD(+) = sirohydrochlorin + NADH + 2 H(+) [RHEA:15613]
  siroheme + 2 H(+) = sirohydrochlorin + Fe(2+) [RHEA:24360]
